Muscarinic acetylcholine receptors

Organism: Sus scrofa
Source: Reactome R-SSC-390648

Inferred computationally, by protein orthology, from the curated human pathway; names of forms and residue numbers follow that pathway's proteins.

Part of: Amine ligand-binding receptors

PMID: 17073660, 9647869

Steps (the source gives no order):

Step 1: CHRM2 binds CHRM2 antagonists
Reaction: Homologues of CHRM2 [plasma membrane] + CHRM2 antagonists [extracellular region] => CHRM2:CHRM2 antagonists [plasma membrane]
Where:
  Homologues of CHRM2 = any of CHRM2
  CHRM2 antagonists = any of atropine, ipratropium, dicyclomine, diphenhydramine, hyoscyamine
  atropine = atropine [Guide to Pharmacology:320]
  ipratropium = ipratropium [Guide to Pharmacology:325]
  dicyclomine = dicyclomine [Guide to Pharmacology:355]
  diphenhydramine = diphenhydramine [Guide to Pharmacology:1224]
  hyoscyamine = hyoscyamine [PubChem Compound:154417]
  CHRM2:CHRM2 antagonists = complex of Homologues of CHRM2, CHRM2 antagonists
PMID: 9647869, 5497851

Step 2: CHRM4 binds CHRM4 antagonists
Reaction: CHRM4 antagonists [extracellular region] + CHRM4 [plasma membrane] => CHRM4:CHRM4 antagonists [plasma membrane]
Where:
  CHRM4 antagonists = any of tropicamide, dicyclomine, oxyphenonium
  tropicamide = tropicamide [Guide to Pharmacology:7319]
  oxyphenonium = oxyphenonium [Guide to Pharmacology:7257]
  CHRM4:CHRM4 antagonists = complex of CHRM4 antagonists, CHRM4
PMID: 9647869, 31211471

Step 3: CHRM2,4 bind acetylcholine
Reaction: AcCho [extracellular region] + CHRM2,CHRM4 [plasma membrane] => CHRM2,CHRM4:AcCho [plasma membrane]
Where:
  AcCho = acetylcholine
  CHRM2,CHRM4 = any of Homologues of CHRM2, CHRM4
  CHRM2,CHRM4:AcCho = complex of AcCho, CHRM2,CHRM4
PMID: 8925880, 3443095

Step 4: CHRM1,3,5 bind acetylcholine
Reaction: AcCho [extracellular region] + CHRM1,3,5 [plasma membrane] => CHRM1,3,5:AcCho [plasma membrane]
Where:
  CHRM1,3,5 = any of CHRM1, CHRM5, CHRM3
  CHRM1,3,5:AcCho = complex of AcCho, CHRM1,3,5
PMID: 3272174, 8925880, 3443095

Step 5: CHRM1,3,5 bind CHRM1,3,5 antagonists
Reaction: CHRM1,3,5 antagonists [extracellular region] + CHRM1,3,5 [plasma membrane] => CHRM1,3,5:CHRM1,3,5 antagonists [plasma membrane]
Where:
  CHRM1,3,5 antagonists = any of YM-905, GSK573719A, mepenzolate, KABI-2234, hyoscine, TD4208, atropine, UK-88525, Endep®, clidinium, BA-679-BR, ipratropium, oxybutynin, NMS, AHR-504, pirenzepine, biperiden, propantheline, dosulepin, LAS W-330
  YM-905 = solifenacin [Guide to Pharmacology:7483]
  GSK573719A = umeclidinium [Guide to Pharmacology:7354]
  mepenzolate = mepenzolic acid [Guide to Pharmacology:10470]
  KABI-2234 = tolterodine [Guide to Pharmacology:360]
  hyoscine = scopolamine [Guide to Pharmacology:330]
  TD4208 = revefenacin [Guide to Pharmacology:10129]
  UK-88525 = darifenacin [Guide to Pharmacology:321]
  Endep® = amitriptyline [Guide to Pharmacology:200]
  clidinium = clidinium [Guide to Pharmacology:366]
  BA-679-BR = tiotropium [Guide to Pharmacology:367]
  oxybutynin = oxybutynin [Guide to Pharmacology:359]
  NMS = N-methyl scopolamine [Guide to Pharmacology:316]
  AHR-504 = glycopyrrolate [Guide to Pharmacology:7459]
  pirenzepine = pirenzepine [Guide to Pharmacology:328]
  biperiden = biperiden [Guide to Pharmacology:7128]
  propantheline = propantheline [Guide to Pharmacology:329]
  dosulepin = dosulepin [Guide to Pharmacology:7549]
  LAS W-330 = aclidinium [Guide to Pharmacology:7449]
  CHRM1,3,5:CHRM1,3,5 antagonists = complex of CHRM1,3,5 antagonists, CHRM1,3,5
PMID: 30825602, 16250841, 22222706, 25502048, 24587893, 9647869, 29715053, 8097411, 24839481, 1994002, 28327676, 1346637, 32007426, 22222704

Participating genes (5): CHRM1, CHRM2, CHRM3, CHRM4, CHRM5